Carnitine biosynthesis in Lottia gigantea

Class: Amine and polyamine biosynthesis. Proteins placed by automatic annotation (unreviewed entries).

Other members. Genes: LOTGIDRAFT_233281 (V3ZKV6), LOTGIDRAFT_216511 (V4AHJ8), LOTGIDRAFT_237554 (V4CMW3)
